Phenazine biosynthesis - Georgenia yuyongxinii
KEGG pathway gyu00405
Organism: Georgenia yuyongxinii (Prokaryotes > Bacteria > Actinomycetota > Georgenia)
Genes are placed on KEGG's reference pathway by orthology. The organism may not use every step.
Class: Metabolism > Biosynthesis of other secondary metabolites

Reactions
* 5-Methylphenazine-1-carboxylate => Pyocyanine. 5-Methylphenazine-1-carboxylate + NADH + Oxygen <=> Pyocyanine + NAD+ + CO2 + H2O (R11346, EC 1.14.13.218). Catalysed by 5-methylphenazine-1-carboxylate 1-monooxygenase: FE374_11800.
* Chorismate => Anthranilate. Chorismate + L-Glutamine <=> Anthranilate + Pyruvate + L-Glutamate (R00986, EC 4.1.3.27). Catalysed by anthranilate synthase component I: FE374_07455.
* Phenazine-1-carboxylate => 1-Hydroxyphenazine. Phenazine-1-carboxylate + NADH + Oxygen + H+ <=> 1-Hydroxyphenazine + NAD+ + CO2 + H2O (R11578, EC 1.14.13.218). Catalysed by 5-methylphenazine-1-carboxylate 1-monooxygenase: FE374_11800.
